phosphatidylserine and phosphatidylethanolamine biosynthesis I

Organism: Amaranthus hypochondriacus
Source: AhypochondriacusCyc enzyme list, placed on PMN pathways by enzyme name (computationally predicted pathway/genome database)

Identifier: PWY-5669
Pathway class: Phosphatidylethanolamine Biosynthesis; Phosphatidylserine Biosynthesis
Linked pathways: glycerone phosphate -> glycolysis I (from glucose 6-phosphate); a CDP-diacylglycerol -> CDP-diacylglycerol biosynthesis I
Evidence in the reference record: experimental

Summary (from the reference record of this pathway):
Phospholipids are the major structural components of biological membranes in plants, animals, and yeasts. In plants, phospholipids predominate extra-chloroplast membranes including the plasma membrane, mitochondria membrane, endoplasmic reticulum, and microsomal membrane, with phosphatidylcholine and phosphatidylethanolamine being the major constituents. Phospholipids are mostly synthesized in the endoplasmic reticulum membrane. Once synthesized, they are transported to other phospholipid containing membranes. There are at least three different pathways contribute to phosphatidylethanolamine biosynthesis, the decarboxylation pathway (depicted here), the phosphoethanolamine transfer pathway (phosphatidylethanolamine biosynthesis II), and the base (head group) exchange reaction (an L-1-phosphatidylethanolamine + L-serine → a 3-O-sn-phosphatidyl-L-serine + ethanolamine). The phosphoethanolamine transfer pathway (phosphatidylethanolamine biosynthesis II) is believed to be the major pathway in phosphatidylserine biosynthesis.

Steps:
1. a CDP-diacylglycerol + L-serine => CMP + a phosphatidylserine + H+ (EC 2.7.8.8; PHOSPHASERSYN-RXN)
   enzyme: phosphatidylserine synthase, encoded by AH008484
2. a phosphatidylserine + H+ => a phosphatidylethanolamine + CO2 (EC 4.1.1.65; PHOSPHASERDECARB-RXN)
   enzyme: phosphatidylserine decarboxylase, encoded by AH018286, AH010720

Genes (3): AH008484, AH018286, AH010720
